# Vesicle trafficking > post-Golgi trafficking > target membrane fusion > membrane fusion complexes > R-type SNARE longin components

Organism: Hordeum vulgare
Source: MapMan bin assignment (PLAZA 5.0)

Vesicle trafficking > post-Golgi trafficking > target membrane fusion > membrane fusion complexes > R-type SNARE longin components > VAMP7-group component (7):
Horvu_MOREX_7H01G450800 Horvu_MOREX_5H01G004600 Horvu_MOREX_5H01G637400 Horvu_MOREX_6H01G555000 Horvu_MOREX_7H01G149500 Horvu_MOREX_7H01G358500 Horvu_MOREX_4H01G429300

Vesicle trafficking > post-Golgi trafficking > target membrane fusion > membrane fusion complexes > R-type SNARE longin components > YKT6-group component (2):
Horvu_MOREX_3H01G511100, Horvu_MOREX_3H01G688400

Vesicle trafficking > post-Golgi trafficking > target membrane fusion > membrane fusion complexes > R-type SNARE longin components > SEC22-group component (2):
Horvu_MOREX_3H01G205500, Horvu_MOREX_5H01G611200

Identifier: 22.3.5.1.5
Parent bin: Vesicle trafficking > post-Golgi trafficking > target membrane fusion > membrane fusion complexes
Child terms with annotated genes: Vesicle trafficking > post-Golgi trafficking > target membrane fusion > membrane fusion complexes > R-type SNARE longin components > VAMP7-group component (7); Vesicle trafficking > post-Golgi trafficking > target membrane fusion > membrane fusion complexes > R-type SNARE longin components > YKT6-group component (2); Vesicle trafficking > post-Golgi trafficking > target membrane fusion > membrane fusion complexes > R-type SNARE longin components > SEC22-group component (2)
